Organism: Kribbella flavida DSM 17836. Proteins placed by automatic annotation (unreviewed entries).

Other members. Genes: pup (Kfla_3225, D2Q4H3)

Pathway: proteasomal Pup-dependent pathway (protein degradation) in Kribbella flavida DSM 17836.
